# Cell cycle organisation > mitosis and meiosis > meiotic recombination > DNA strand exchange > RAD51c-XRCC3 accessory DSB repair heterodimer > component RAD51C

Organism: Brassica napus
Source: MapMan bin assignment (PLAZA 5.0)

Genes assigned to this bin (2):
- A05p05300
- C04p06210

Identifier: 13.3.5.4.3.1
Parent bin: Cell cycle organisation > mitosis and meiosis > meiotic recombination > DNA strand exchange > RAD51c-XRCC3 accessory DSB repair heterodimer
